Oxidative phosphorylation in Phytopseudomonas daroniae

Class: Energy metabolism. Proteins placed by automatic annotation (unreviewed entries).

Member: cytochrome-c oxidase (EC 7.1.1.9). Genes: ctaD (DNK06_23735, A0A4Q9QG76), ccoN (DNK06_23075, A0A4Q9QH11), ccoN (DNK06_23095, A0A4Q9QHX6)
  4 Fe(II)-[cytochrome c] + O2 + 8 H(+)(in) = 4 Fe(III)-[cytochrome c] + 2 H2O + 4 H(+)(out) [RHEA:11436]
Other members. Genes: ccoP (DNK06_23090, A0A4Q9QFH1), ccoP (DNK06_23110, A0A4Q9QFJ7)
